Gluconeogenesis in Phoenicopterus ruber ruber

Class: Carbohydrate biosynthesis. Proteins placed by automatic annotation (unreviewed entries).

Member: phosphoenolpyruvate carboxykinase (GTP) (EC 4.1.1.32). Genes: N337_04955 (A0A091V427)
  oxaloacetate + GTP = phosphoenolpyruvate + GDP + CO2 [RHEA:10388]
  L-seryl-[protein] + GTP = O-phospho-L-seryl-[protein] + GDP + H(+) [RHEA:64020]
